Organism: Photorhabdus australis subsp. thailandensis. Proteins placed by automatic annotation (unreviewed entries).

Sub-pathway: precorrin-2 from uroporphyrinogen III
Step 1 of 1: uroporphyrinogen-III C-methyltransferase (EC 2.1.1.107); sirohydrochlorin ferrochelatase (EC 4.99.1.4); precorrin-2 dehydrogenase (EC 1.3.1.76). Genes: cysG_1 (Ppb6_00115, A0A1C0U9Q7)
  uroporphyrinogen III + 2 S-adenosyl-L-methionine = precorrin-2 + 2 S-adenosyl-L-homocysteine + H(+) [RHEA:32459]
  siroheme + 2 H(+) = sirohydrochlorin + Fe(2+) [RHEA:24360]
  precorrin-2 + NAD(+) = sirohydrochlorin + NADH + 2 H(+) [RHEA:15613]

Sub-pathway: sirohydrochlorin from precorrin-2
Step 1 of 1: precorrin-2 dehydrogenase (EC 1.3.1.76). Genes: cysG_2 (Ppb6_01997, A0A1C0U3Z8)
  precorrin-2 + NAD(+) = sirohydrochlorin + NADH + 2 H(+) [RHEA:15613]

Not placed at a step:
Other members. Genes: nasF (Ppb6_01994, A0A1C0U426)

Pathway: siroheme biosynthesis (porphyrin-containing compound metabolism) in Photorhabdus australis subsp. thailandensis.
